AGORA2 Dysgonomonas mossii DSM 22836: Cholesterol metabolism
Organism: Dysgonomonas mossii DSM 22836
4 reactions and 3 genes.

1. Dimethylallyltranstransferase (DMATT), EC 2.5.1.1
   Dimethylallyl diphosphate + Isopentenyl diphosphate → Geranyl diphosphate + Diphosphate  (cytosol)
   Genes: HMPREF9456_RS01125 and HMPREF9456_RS04445 and HMPREF9456_RS01125 and HMPREF9456_RS01125

2. Geranyltranstransferase (GRTT), EC 2.5.1.10
   Geranyl diphosphate + Isopentenyl diphosphate → Farnesyl diphosphate + Diphosphate  (cytosol)
   Genes: HMPREF9456_RS01125 and HMPREF9456_RS04445 and HMPREF9456_RS01125 and HMPREF9456_RS01125

3. Farnesyltranstransferase (FRTT), EC 2.5.1.29
   Farnesyl diphosphate + Isopentenyl diphosphate → 2-trans,6-trans,10-trans-geranylgeranyl diphosphate(3-) + Diphosphate  (cytosol)
   Genes: HMPREF9456_RS01125 or HMPREF9456_RS04445

4. Farnesyltranstransferase (Trans, Trans, Cis-Geranylgeranyl Diphosphate-Generating) (FT), EC 2.5.1.-
   Farnesyl diphosphate + Isopentenyl diphosphate → Diphosphate + trans,trans,cis-Geranylgeranyl diphosphate  (cytosol)
   Genes: HMPREF9456_RS12230

Genes: HMPREF9456_RS01125, HMPREF9456_RS04445, HMPREF9456_RS12230